Organism: Actinidia chinensis
Source: MapMan bin assignment (PLAZA 5.0)

Ribonucleoside-diphosphate reductase heterodimer (5):
Actinidia25572, Actinidia08873, Actinidia09837, Actinidia00085, Actinidia36807

Thymidylate synthase (6):
Actinidia02222, Actinidia02224, Actinidia02225, Actinidia02217, Actinidia02209, Actinidia00541

MapMan bin: Nucleotide metabolism > deoxynucleotides > biosynthesis
Identifier: 6.3.1
Parent bin: Nucleotide metabolism > deoxynucleotides
Child terms with annotated genes: Nucleotide metabolism > deoxynucleotides > biosynthesis > ribonucleoside-diphosphate reductase heterodimer (5); Nucleotide metabolism > deoxynucleotides > biosynthesis > thymidylate synthase (6)
